Organism: Paraprevotella xylaniphila YIT 11841, genome GCF_900683745.1 (Bacteroidota); 14 of 20 orthologous groups of one pathway present.

- PurF, Glutamine phosphoribosylpyrophosphate amidotransferase (COG0034; EC 2.4.2.14): E0E47_RS04750 (WP_130894323.1, 629 aa), E0E47_RS06945 (WP_130893293.1, 477 aa)
  5-phospho-beta-D-ribosylamine + L-glutamate + diphosphate = 5-phospho-alpha-D-ribose 1-diphosphate + L-glutamine + H2O
- PurD, Phosphoribosylamine-glycine ligase (COG0151; EC 6.3.4.13): E0E47_RS11435 (WP_008627857.1, 422 aa)
  5-phospho-beta-D-ribosylamine + glycine + ATP = N(1)-(5-phospho-beta-D-ribosyl)glycinamide + ADP + phosphate + H(+)
- PurT, Formate-dependent phosphoribosylglycinamide formyltransferase (COG0027; EC 2.1.2.-): E0E47_RS01925 (WP_130892721.1, 389 aa)
- PurL1, Phosphoribosylformylglycinamidine (FGAM) synthase, synthetase domain (COG0046; EC 6.3.5.3): E0E47_RS01525 (WP_008626336.1, 1234 aa)
  N(2)-formyl-N(1)-(5-phospho-beta-D-ribosyl)glycinamide + L-glutamine + ATP + H2O = 2-formamido-N(1)-(5-O-phospho-beta-D-ribosyl)acetamidine + L-glutamate + ADP + phosphate + H(+)
- PurL2, Phosphoribosylformylglycinamidine (FGAM) synthase, glutamine amidotransferase domain (COG0047; EC 6.3.5.3): E0E47_RS01525 (WP_008626336.1, 1234 aa)
  N(2)-formyl-N(1)-(5-phospho-beta-D-ribosyl)glycinamide + L-glutamine + ATP + H2O = 2-formamido-N(1)-(5-O-phospho-beta-D-ribosyl)acetamidine + L-glutamate + ADP + phosphate + H(+)
- PurM, Phosphoribosylaminoimidazole (AIR) synthetase (COG0150; EC 6.3.3.1): E0E47_RS07370 (WP_130893328.1, 388 aa)
  2-formamido-N(1)-(5-O-phospho-beta-D-ribosyl)acetamidine + ATP = 5-amino-1-(5-phospho-beta-D-ribosyl)imidazole + ADP + phosphate + H(+)
- PurE, Phosphoribosylcarboxyaminoimidazole (NCAIR) mutase (COG0041; EC 5.4.99.18): E0E47_RS11085 (WP_130893703.1, 168 aa)
  5-carboxyamino-1-(5-phospho-D-ribosyl)imidazole + H(+) = 5-amino-1-(5-phospho-D-ribosyl)imidazole-4-carboxylate
- PurC, Phosphoribosylaminoimidazole-succinocarboxamide (SAICAR) synthase (COG0152; EC 6.3.2.6): E0E47_RS07340 (WP_130893324.1, 315 aa)
  5-amino-1-(5-phospho-D-ribosyl)imidazole-4-carboxylate + L-aspartate + ATP = (2S)-2-[5-amino-1-(5-phospho-beta-D-ribosyl)imidazole-4-carboxamido]succinate + ADP + phosphate + 2 H(+)
- PurB, Adenylosuccinate lyase (COG0015; EC 4.3.2.2): E0E47_RS08170 (WP_130893416.1, 448 aa)
  (1) N(6)-(1,2-dicarboxyethyl)-AMP = fumarate + AMP. (2) (2S)-2-[5-amino-1-(5-phospho-beta-D-ribosyl)imidazole-4-carboxamido]succinate = 5-amino-1-(5-phospho-beta-D-ribosyl)imidazole-4-carboxamide + fumarate
- PurH, Phosphoribosylaminoimidazolecarboxamide formyltransferase (AICAR transformylase) (COG0138; EC 2.1.2.3): E0E47_RS07160 (WP_008630191.1, 393 aa), E0E47_RS13630 (WP_130893988.1, 199 aa)
  (6R)-10-formyltetrahydrofolate + 5-amino-1-(5-phospho-beta-D-ribosyl)imidazole-4-carboxamide = 5-formamido-1-(5-phospho-D-ribosyl)imidazole-4-carboxamide + (6S)-5,6,7,8-tetrahydrofolate
- PurA, Adenylosuccinate synthase (COG0104; EC 6.3.4.4): E0E47_RS09100 (WP_008626909.1, 424 aa)
  IMP + L-aspartate + GTP = N(6)-(1,2-dicarboxyethyl)-AMP + GDP + phosphate + 2 H(+)
- GuaB, IMP dehydrogenase/GMP reductase (COG0516; EC 1.1.1.205): E0E47_RS08215 (WP_008625787.1, 492 aa)
  IMP + NAD(+) + H2O = XMP + NADH + H(+)
- GuaA1, GMP synthase, glutamine amidotransferase domain (COG0518; EC 6.3.5.2): E0E47_RS06185 (WP_130893229.1, 507 aa)
  XMP + L-glutamine + ATP + H2O = GMP + L-glutamate + AMP + diphosphate + 2 H(+)
- GuaA2, GMP synthase, PP-ATPase domain/subunit (COG0519; EC 6.3.5.2): E0E47_RS06185 (WP_130893229.1, 507 aa)
  XMP + L-glutamine + ATP + H2O = GMP + L-glutamate + AMP + diphosphate + 2 H(+)
Not found in this genome: PurN (COG0299), PurU (COG0788), PurS (COG1828), PurK (COG0026), PurP (COG1759), PurO (COG3363)

Pathway or system: Purine biosynthesis.
